Ulcerative colitis signaling
Organism: Canis familiaris. WikiPathways WP5174.
This pathway was inferred from Homo sapiens pathway WP5174.gpml (WP5174_r139030) with a 100.0% conversion rate.
Classified as: ulcerative colitis; regulatory T cell; disease pathway; mature NK T cell; inflammatory bowel disease 26; T-helper 1 cell; inflammatory bowel disease; T-helper 2 cell

Ulcerative colitis (UC) together with Crohn’s disease (CD) are both chronic inflammation disorders in the gastrointestinal (GI) tract, and subtypes of inflammatory bowel disease (IBD). This inflammatory response in the GI tract is a result of various environmental and genetic components, microorganisms, and an impaired immune system. Among those many factors, changes in the luminal environment of the colonic epithelial cells are crucial and remain to be precisely analyzed. This pathway only considered UC, in which certain pathogens are found in increased or decreased amounts, compared to healthy controls. 

In the upper section of the pathway, it is shown that the toll-like receptors (TLRs) recognized the components derived from microbes, such as flagellin, peptidoglycan (PGN), and lipopolysaccharide. As depicted on the left, also nucleotide-binding oligomerization domain (NOD) proteins, and antigen-presenting cells (APCs) recognized those microbial molecules. Activation of the TLR signaling pathway drives the upregulation of NF-kappa-B and its corresponding inflammation reaction. At the same time, the APC regulates the shift of naïve T-cells into effector T-cells and (Th2) and natural killer (NKT) T-cells. UC is mainly dominated by the Th2-type inflammation and the corresponding production of IL-4, IL-5, IL-13 and IL-10.

Steps of the pathway:
- Peptidoglycans binds [TLR signaling pathway]
- [TLR signaling pathway] stimulates NFKB1
- NFKB1 stimulates DNA
- DNA => TNF
- TNF stimulates Inflammation
- Lipopolysaccharides binds [TLR signaling pathway]
- Flagellin binds [TLR signaling pathway]
- MDP stimulates NOD2 (PMID 26900284)
- NOD2 -| NFKB1
- NFKB1 -> DNA
- PGN stimulates TLR2
- TLR2 stimulates NFKB1 (PMID 17941072)
- Antigen stimulates cell
- cell stimulates B9D2 (TGFB1) (PMID 30063466)
- cell stimulates IL4 (PMID 28126697)
- B9D2 (TGFB1) stimulates nucleus (dashed line; PMID 26900284, 34440615)
- nucleus stimulates IL10 (PMID 34440615, 23774107)
- nucleus stimulates B9D2 (TGFB1) (PMID 34440615, 23774107)
- IL10 -> Inhibition of IBD (dashed line)
- B9D2 (TGFB1) -> Inhibition of IBD (dashed line)
- IL4 stimulates IL4R:IL2RG complex (PMID 2143207, 28246312)
- IL4R:IL2RG complex stimulates STAT6 (PMID 2143207, 28246312)
- STAT6 drives transcription or translation of GATA3 (PMID 25112700, 23303670)
- STAT6 drives transcription or translation of IL10 (PMID 23303670)
- GATA3 stimulates DNA (PMID 23303670)
- GATA3 -| IFNG
- DNA stimulates IL4 (dashed line; PMID 23303670, 23774107)
- DNA stimulates IL5 (PMID 23774107)
- DNA stimulates IL13 (PMID 23303670, 23774107)
- IL4 stimulates ?
- ? -> Ulcerative colitis (dashed line)
- IL5 stimulates ? (PMID 31643033)
- IL13 -| Activated Th1 cell (dashed line; PMID 31643033, 28246312)
- DLA-DMA stimulates TH0 cell (PMID 11983157)
- TH0 cell stimulates nucleus (dashed line; PMID 16549047)
- TH0 cell stimulates cell (dashed line; PMID 23774107)
- nucleus stimulates IL13 (PMID 23303670, 23774107)
- IL13 -> Ulcerative colitis (dashed line; PMID 28246312)
- NFATC1:MAF complex stimulates DNA (PMID 11983157)
- DNA stimulates IL4 (PMID 11983157)

Also drawn, without a connecting line: FOXP3 [nucleus]

Gene products (18): NFKB1, TNF, DLA-DMA, NOD2, TLR2, TGFB1, IL13, IL10, FOXP3, NFATC1, STAT6, MAF, IL4R, IL4, IL5, GATA3, IL2RG, IFNG

Small molecules: PGN, MDP

Linked pathways: NLR signaling pathway; TLR signaling pathway; JAK-STAT signaling pathway
Diagram labels: Luminal bacteria; Colon lumen; Mucosa; Treg cell; APC; NKT cell; Th2 lymphocyte
Notes on components:
- TNF: "TNF-α" originally
- IL10: "IL-10" originally
- NFATC1: "NFATc1" originally
- MAF: "c-maf" originally
- IL13: "IL-13" originally
- IL4R: "IL-4R subunit alpha" originally
- IL5: "IL-5" originally
- GATA3: "GATA-3" originally
- IL2RG: "yc" originally
- IL4: "IL-4" originally
- IFNG: "IFN-y" originally
Literature for components:
- NFKB1: PMID 32015337
References:
- Ordás I et al. (2012) Ulcerative colitis. Lancet. PMID 22914296
- Negi S et al. (2021) Translating Treg Therapy for Inflammatory Bowel Disease in Humanized Mice. Cells. PMID 34440615
- Geremia A et al. (2014) Innate and adaptive immunity in inflammatory bowel disease. Autoimmun Rev. PMID 23774107
- Larabi A et al. (2020) New insights into the interplay between autophagy, gut microbiota and inflammatory responses in IBD. Autophagy. PMID 31286804
- Xu M et al. (2020) Ferroptosis involves in intestinal epithelial cell death in ulcerative colitis. Cell Death Dis. PMID 32015337
- Ho IC et al. (2002) Transcription: tantalizing times for T cells. Cell. PMID 11983157
- Kmieć Z et al. (2017) Cells of the innate and adaptive immunity and their interactions in inflammatory bowel disease. Adv Med Sci. PMID 28126697
- Seidelin JB et al. (2015) IL-33 promotes GATA-3 polarization of gut-derived T cells in experimental and ulcerative colitis. J Gastroenterol. PMID 25112700
- Yamada A et al. (2016) Role of regulatory T cell in the pathogenesis of inflammatory bowel disease. World J Gastroenterol. PMID 26900284
- Singh SP et al. (2020) Acetylcholinesterase Inhibitor Pyridostigmine Bromide Attenuates Gut Pathology and Bacterial Dysbiosis in a Murine Model of Ulcerative Colitis. Dig Dis Sci. PMID 31643033
- Cario E (2008) Therapeutic impact of toll-like receptors on inflammatory bowel diseases: a multiple-edged sword. Inflamm Bowel Dis. PMID 17941072
- Tatiya-Aphiradee N et al. (2018) Immune response and inflammatory pathway of ulcerative colitis. J Basic Clin Physiol Pharmacol. PMID 30063466
- Rosen MJ et al. (2013) STAT6 deficiency ameliorates severity of oxazolone colitis by decreasing expression of claudin-2 and Th2-inducing cytokines. J Immunol. PMID 23303670
- . PMID 28246312
- Zhang SZ et al. (2006) Cellular and molecular immunopathogenesis of ulcerative colitis. Cell Mol Immunol. PMID 16549047
- Ben-Sasson SZ et al. (1990) IL-4 production by T cells from naive donors. IL-2 is required for IL-4 production. J Immunol. PMID 2143207